Transport, extracellular in Alcanivorax pacificus W11 5
Subsystem of EMBL GEMs Alcanivorax pacificus W11 5, a genome-scale metabolic model of Alcanivorax pacificus W11 5. It holds 20 reactions and 17 genes.
The model file names no subsystems; reactions are grouped by the subsystem or pathway that their identifiers have in BiGG, VMH, KEGG or MetaCyc, so a group may be only a fragment of its pathway.

- Acetaldehyde [extracellular space] ⇌ Acetaldehyde [cytosol]. Acetaldehyde reversible transport, spontaneous (no gene).
- L-Alanine [extracellular space] + Sodium [extracellular space] → L-Alanine [cytosol] + Sodium [cytosol]. Alanine-Sodium symporter, encoded by WP_008739591.1.
- Benzoate [extracellular space] ⇌ Benzoate [cytosol]. Benzoate transport (diffusion), spontaneous (no gene).
- Choline [extracellular space] + H+ [extracellular space] ⇌ Choline [cytosol] + H+ [cytosol]. Choline transport via proton symport, encoded by WP_008738406.1.
- CO2 [extracellular space] ⇌ CO2 [cytosol]. CO2 transporter via diffusion, spontaneous (no gene).
- Glycolate [extracellular space] + H+ [extracellular space] ⇌ Glycolate [cytosol] + H+ [cytosol]. Glycolate transport via proton symport, reversible, no gene assigned.
- H2O [extracellular space] ⇌ H2O [cytosol]. H2O transport via diffusion, spontaneous (no gene).
- Hydrogen sulfide [extracellular space] ⇌ Hydrogen sulfide [cytosol]. H2St, spontaneous (no gene).
- H+ [extracellular space] + Potassium [extracellular space] → H+ [cytosol] + Potassium [cytosol]. Potassium reversible transport  via proton symport, encoded by WP_008734342.1 or WP_008734910.1 or WP_008737906.1.
- H+ [extracellular space] + L-Lactate [extracellular space] ⇌ H+ [cytosol] + L-Lactate [cytosol]. L lactate reversible transport via proton symport, no gene assigned.
- Sodium [cytosol] + H+ [extracellular space] → H+ [cytosol] + Sodium [extracellular space]. Sodium proton antiporter  HNA is 11, encoded by WP_008733119.1 or WP_008733131.1 or WP_008734469.1 or WP_008737971.1 or WP_008737973.1 or WP_008737974.1 or WP_008737975.1 or WP_008737977.1.
- Ammonium [extracellular space] ⇌ Ammonium [cytosol]. Ammonia reversible transport, encoded by WP_008735904.1 (can also be spontaneous).
- Nitric oxide [extracellular space] ⇌ Nitric oxide [cytosol]. NO transport (diffusion), no gene assigned.
- O2 [extracellular space] ⇌ O2 [cytosol]. O2 transport  diffusion, spontaneous (no gene).
- H+ [extracellular space] + Phosphate [extracellular space] ⇌ H+ [cytosol] + Phosphate [cytosol]. Phosphate reversible transport via symport, encoded by WP_008739393.1.
- Sodium [extracellular space] + (R)-Pantothenate [extracellular space] ⇌ Sodium [cytosol] + (R)-Pantothenate [cytosol]. Pantothenate sodium symporter, encoded by WP_008734220.1.
- H+ [extracellular space] + L-Proline [extracellular space] ⇌ H+ [cytosol] + L-Proline [cytosol]. L proline reversible transport via proton symport, encoded by WP_008734220.1.
- 2 Sodium [extracellular space] + Sulfate [extracellular space] → 2 Sodium [cytosol] + Sulfate [cytosol]. SO4t4 2, encoded by WP_041025889.1.
- Spermidine [cytosol] + H+ [extracellular space] → H+ [cytosol] + Spermidine [extracellular space]. Spermidine transport out via proton antiport, no gene assigned.
- H+ [extracellular space] + Xanthosine [extracellular space] ⇌ H+ [cytosol] + Xanthosine [cytosol]. Xanthosine transport in via proton symport, no gene assigned.

Genes: WP_008739591.1, WP_008738406.1, WP_008734342.1, WP_008734910.1, WP_008737906.1, WP_008733119.1, WP_008733131.1, WP_008734469.1, WP_008737971.1, WP_008737973.1, WP_008737974.1, WP_008737975.1, WP_008737977.1, WP_008735904.1, WP_008739393.1, WP_008734220.1, WP_041025889.1